Pathway: Mismatch repair - Intestinibacillus sp. NTUH-41-i26
KEGG pathway int03430
Organism: Intestinibacillus sp. NTUH-41-i26 (Prokaryotes > Bacteria > Clostridia > Intestinibacillus)
Projected from a reference pathway through KEGG orthologs, so not all of it need apply to this organism.
Class: Genetic Information Processing > Replication and repair

Genes
mutS (RX717_07880): DNA mismatch repair protein MutS [K03555]
RX717_10705: endonuclease MutS2 [K07456]
mutL (RX717_07875): DNA mismatch repair endonuclease MutL [K03572]
RX717_08660: 3'-5' exonuclease [K03657; EC 5.6.2.4]
RX717_12380: 3'-5' exonuclease [K03657; EC 5.6.2.4]
xseA (RX717_09880): exodeoxyribonuclease VII large subunit [K03601; EC 3.1.11.6]
xseB (RX717_09875): exodeoxyribonuclease VII small subunit [K03602; EC 3.1.11.6]
recJ (RX717_09690): single-stranded-DNA-specific exonuclease RecJ [K07462; EC 3.1.-.-]
RX717_00015: single-stranded DNA-binding protein [K03111]
RX717_01400: single-stranded DNA-binding protein [K03111]
RX717_12880: single-stranded DNA-binding protein [K03111]
RX717_09995: DNA polymerase III subunit alpha [K02337; EC 2.7.7.7]
RX717_06570: PolC-type DNA polymerase III [K03763; EC 2.7.7.7]
dnaN (RX717_15780): DNA polymerase III subunit beta [K02338; EC 2.7.7.7]
dnaX (RX717_14415): DNA polymerase III subunit gamma/tau [K02343; EC 2.7.7.7]
holA (RX717_07805): DNA polymerase III subunit delta [K02340; EC 2.7.7.7]
RX717_00260: DNA polymerase III subunit [K02341; EC 2.7.7.7]
RX717_06720: 3'-5' exonuclease [K02342; EC 2.7.7.7]
ligA (RX717_09075): NAD-dependent DNA ligase LigA [K01972; EC 6.5.1.2]
